Ligand: APELA
Organism: Equus caballus

Receptors in cell-cell communication lists:
APLNR: listed by ConnectomeDB2025; inferred from the human pair; PMID 25639753, 26611206, 28137936